EMBL GEMs Aliiroseovarius crassostreae CV919 312: Fatty Acid Metabolism
Organism: Aliiroseovarius crassostreae CV919 312
5 reactions.
The model file names no subsystems; reactions are grouped by the subsystem or pathway that their identifiers have in BiGG, VMH, KEGG or MetaCyc, so a group may be only a fragment of its pathway.

1. Fatty acid synthase  n C181
   4 H+ + Hexadecanoate (n-C16:0) + Malonyl-CoA + 3 Nicotinamide adenine dinucleotide phosphate - reduced + O2 -> CO2 + Coenzyme A + 3 H2O + 3 Nicotinamide adenine dinucleotide phosphate + Octadecenoate (n-C18:1)  (cytosol)

2. FAO10
   ATP + 9 Coenzyme A + 7 Flavin adenine dinucleotide oxidized + 8 H2O + 8 Nicotinamide adenine dinucleotide + Octadecenoate (n-C18:1) -> 9 Acetyl-CoA + AMP + 7 Flavin adenine dinucleotide reduced + 8 H+ + 8 Nicotinamide adenine dinucleotide - reduced + Diphosphate  (cytosol)

3. PLCD
   H2O + Phosphatidyl 1D myo inositol -> 1,2-Diacyl-sn-glycerol (dihexadecanoyl, n-C16:0) + H+ + 1D-myo-Inositol 1-phosphate  (cytosol)

4. PLIPA1E180, EC 3.1.1.32
   H2O + Phosphatidylethanolamine (dioctadecanoyl, n-C18:0) -> 2-Acyl-sn-glycero-3-phosphoethanolamine (n-C18:0) + H+ + Octadecanoate (n-C18:0)  (cytosol)

5. FAS200
   3 H+ + Malonyl-CoA + 2 Nicotinamide adenine dinucleotide phosphate - reduced + Octadecanoate (n-C18:0) -> CO2 + Coenzyme A + H2O + 2 Nicotinamide adenine dinucleotide phosphate + Arachidic acid  (cytosol)